Organism: Aquidulcibacter paucihalophilus 19MK03-0.1R-21, genome GCA_030285985.1 (Alphaproteobacteria); 7 of 16 orthologous groups of one pathway present.

- RpoA, DNA-directed RNA polymerase, alpha subunit/40 kD subunit (COG0202): KB221_10910 (WIY68598.1, 339 aa)
- RpoB, DNA-directed RNA polymerase, beta subunit/140 kD subunit (COG0085): KB221_10540 (WIY68532.1, 1372 aa)
- RpoC, DNA-directed RNA polymerase, beta' subunit/160 kD subunit (COG0086): KB221_10535 (WIY68531.1, 1398 aa)
- RpoD, DNA-directed RNA polymerase, sigma subunit (sigma70/sigma32) (COG0568): KB221_04195 (WIY70233.1, 651 aa), KB221_04645 (WIY70322.1, 295 aa)
- RpoE, DNA-directed RNA polymerase specialized sigma subunit, sigma24 family (COG1595): KB221_02200 (WIY69846.1, 203 aa), KB221_02210 (WIY69847.1, 265 aa), KB221_04950 (WIY70377.1, 186 aa), KB221_09925 (WIY68416.1, 185 aa), KB221_09945 (WIY68420.1, 179 aa), KB221_11425 (WIY68689.1, 171 aa), KB221_11815 (WIY68766.1, 168 aa), KB221_13715 (WIY69121.1, 187 aa)
- RpoN, DNA-directed RNA polymerase specialized sigma subunit, sigma54 homolog (COG1508): KB221_14410 (WIY69250.1, 505 aa)
- RpoZ, DNA-directed RNA polymerase, subunit K/omega (COG1758): KB221_08655 (WIY68175.1, 119 aa)
Not found in this genome: RpoE (COG3343), RpoEps (COG5503), RpoF (COG1460), FliA (COG1191), RPB5 (COG2012), RPB7 (COG1095), RPB9 (COG1594), RPB11 (COG1761), RPC10 (COG1996)

Pathway or system: RNA polymerase.
